Chromatin organisation > nucleosome remodeling > INO80 chromatin remodeling complex > component ARP8
Medicago truncatula, MapMan bin assignment (PLAZA 5.0)

Identifier: 12.4.3.3
Parent bin: Chromatin organisation > nucleosome remodeling > INO80 chromatin remodeling complex

Genes assigned to this bin (2):
- Medtr3g010170
- Medtr8g070520
